Organism: Oryza officinalis

Inferred computationally, by protein orthology, from the curated rice pathway; names of forms and residue numbers follow that pathway's proteins.

Steps in order:

Reaction 1: Formation of Okazaki fragments
Processive complex -> Processive complex:Okazaki fragment
Takes place in: nucleoplasm
Catalyst: DNA polymerase delta tetramer, DNA-directed DNA polymerase activity (EC 2.7.7.7)
Where:
  Processive complex = complex of DNA polymerase delta tetramer, RNA primer:DNA primer:origin duplex:PCNA homotrimer
  DNA polymerase delta tetramer = complex of Homologues of POLD1, Homologues of POLD2, Ghost homologue of POLD3, Ghost homologue of POLD4
  Homologues of POLD1 = any of OfLcomp4674_c1_seq1, OfLcomp4674_c1_seq3, OfLcomp4674_c1_seq4, OfLcomp4674_c1_seq2, OfLcomp152430_c0_seq1, OfLcomp233641_c0_seq1
  Homologues of POLD2 = any of OfLcomp24969_c0_seq4, OfLcomp24969_c0_seq3, OfLcomp24969_c0_seq2, OfLcomp24969_c0_seq1
  RNA primer:DNA primer:origin duplex:PCNA homotrimer = complex of RNA primer:origin duplex:DNA primer, PCNA homotrimer
  RNA primer:origin duplex:DNA primer = complex of DNA primer, RNA primer:origin duplex:DNA polymerase alpha:primase complex
  RNA primer:origin duplex:DNA polymerase alpha:primase complex = complex of RNA primer, origin of replication, DNA polymerase alpha:primase
  DNA polymerase alpha:primase = complex of Ghost homologue of POLA1, Ghost homologue of POLA2, Ghost homologue of POLA3, Ghost homologue of POLA4
  PCNA homotrimer = complex of 3 OfLcomp12931_c0_seq1
  Processive complex:Okazaki fragment = complex of Processive complex, Okazaki fragment
Follows, from another pathway: Formation of Processive complex
Leads to: step 2

Reaction 2: Formation of Flap intermediate
Processive complex:Okazaki fragment -> Processive complex:Okazaki fragment:Flap
Takes place in: nucleoplasm
Where:
  Processive complex:Okazaki fragment:Flap = complex of Processive complex:Okazaki fragment, Flap
Leads to: step 3

Reaction 3: Binding of RPA to the Flap
RPA-C + Processive complex:Okazaki fragment:Flap -> Processive complex:Okazaki fragment:Flap:RPA heterotrimer
Takes place in: nucleoplasm
Where:
  RPA-C = complex of Homologues of RPA3, Homologues of RPA1C, Ghost homologue of RPA2C
  Homologues of RPA3 = any of OfLcomp2159_c0_seq1, OfLcomp86647_c0_seq1
  Homologues of RPA1C = any of OfLcomp25311_c0_seq1, OfLcomp470459_c0_seq1, OfLcomp21692_c0_seq1, OfLcomp80529_c0_seq1
  Processive complex:Okazaki fragment:Flap:RPA heterotrimer = complex of Processive complex:Okazaki fragment:Flap, RPA-C

Members (17): OfLcomp12931_c0_seq1, OfLcomp152430_c0_seq1, OfLcomp2159_c0_seq1, OfLcomp21692_c0_seq1, OfLcomp233641_c0_seq1, OfLcomp24969_c0_seq1, OfLcomp24969_c0_seq2, OfLcomp24969_c0_seq3, OfLcomp24969_c0_seq4, OfLcomp25311_c0_seq1, OfLcomp4674_c1_seq1, OfLcomp4674_c1_seq2, OfLcomp4674_c1_seq3, OfLcomp4674_c1_seq4, OfLcomp470459_c0_seq1, OfLcomp80529_c0_seq1, OfLcomp86647_c0_seq1

These steps make up the pathway: Lagging strand synthesis
Plant Reactome R-OOF-9675885

Parent pathway: DNA strand Elongation